Protein homeostasis > ubiquitin-proteasome system > membrane-associated protein degradation > ER-associated protein degradation (ERAD) > substrate extraction > membrane protein retrotranslocase (DFM1)
Oryza sativa ssp. indica, MapMan bin assignment (PLAZA 5.0)

Identifier: 19.2.4.2.2.2
Parent bin: Protein homeostasis > ubiquitin-proteasome system > membrane-associated protein degradation > ER-associated protein degradation (ERAD) > substrate extraction

Genes assigned to this bin (2):
- OsR498G0307377000.01
- OsR498G0509900800.01
